Pentose phosphate pathway in Dubosiella newyorkensis NYU BL A4
Subsystem of EMBL GEMs Dubosiella newyorkensis NYU BL A4, a genome-scale metabolic model of Dubosiella newyorkensis NYU BL A4. It holds 9 reactions and 11 genes.
The model file names no subsystems; reactions are grouped by the subsystem or pathway that their identifiers have in BiGG, VMH, KEGG or MetaCyc, so a group may be only a fragment of its pathway.

reaction | equation | compartment | EC | gene rule | PMID
2-dehydro-3-deoxy-phosphogluconate aldolase | 2-Dehydro-3-deoxy-D-gluconate 6-phosphate → Glyceraldehyde 3-phosphate + Pyruvate | cytosol | 4.1.2.55 | BO225_RS01220 [WP_076340469_1] | -
Transaldolase | Glyceraldehyde 3-phosphate + Sedoheptulose 7-phosphate ⇌ D-Erythrose 4-phosphate + D-Fructose 6-phosphate | cytosol | 2.2.1.2 | BO225_RS03770 [WP_076340941_1] | -
Sedoheptulose 1,7-bisphosphate D-glyceraldehyde-3-phosphate-lyase | Sedoheptulose 1,7-bisphosphate ⇌ Dihydroxyacetone phosphate + D-Erythrose 4-phosphate | cytosol | 4.1.2.13 | BO225_RS10935 [WP_076342252_1] | -
Transketolase | D-Erythrose 4-phosphate + D-Xylulose 5-phosphate ⇌ D-Fructose 6-phosphate + Glyceraldehyde 3-phosphate | cytosol | 2.2.1.1 | BO225_RS02210 [WP_076340642_1] and BO225_RS02215 [WP_076340643_1] | -
Transketolase | Alpha-D-Ribose 5-phosphate + D-Xylulose 5-phosphate ⇌ Glyceraldehyde 3-phosphate + Sedoheptulose 7-phosphate | cytosol | 2.2.1.1 | BO225_RS02210 [WP_076340642_1] and BO225_RS02215 [WP_076340643_1] | -
Phosphofructokinase (s7p) | ATP + Sedoheptulose 7-phosphate → ADP + H+ + Sedoheptulose 1,7-bisphosphate | cytosol | 2.7.1.11 | BO225_RS03395 [WP_076340874_1] or pfkA [WP_076341322_1] | -
Glucose 6 phosphate isomerase | D-Glucose 6-phosphate ⇌ Beta D glucose 6 phosphate | cytosol | 5.3.1.9 | BO225_RS08895 [WP_076341878_1] | -
Ribose-5-phosphate isomerase | Alpha-D-Ribose 5-phosphate ⇌ D-Ribulose 5-phosphate | cytosol | 5.3.1.6 | rpiB [WP_076340277_1] or rpiA [WP_076340534_1] | -
Ribulose 5-phosphate 3-epimerase | D-Ribulose 5-phosphate ⇌ D-Xylulose 5-phosphate | cytosol | 5.1.3.1 | rpe [WP_076341215_1] | -